# Axon guidance - Lemur catta (Ring-tailed lemur)
KEGG pathway lcat04360
Organism: Lemur catta (Ring-tailed lemur) (Eukaryotes > Animals > Mammals > Primates)
Projected from a reference pathway through KEGG orthologs, so not all of it need apply to this organism.
Class: Organismal Systems > Development and regeneration

Axon guidance represents a key stage in the formation of neuronal network. Axons are guided by a variety of guidance factors, such as netrins, ephrins, Slits, and semaphorins. These guidance cues are read by growth cone receptors, and signal transduction pathways downstream of these receptors converge onto the Rho GTPases to elicit changes in cytoskeletal organization that determine which way the growth cone will turn.

Interactions and regulation (reference wiring, genes placed by orthology)
Key: -> activation, -| inhibition, => induced expression, =| repressed expression, --- binding, -+- dissociation, ..> indirect effect, -/- lost interaction, ... state change.
NTNG1 --- LRRC4C
NTN1 -> DCC; the complex of DCC + UNC5A group (UNC5A, UNC5D, UNC5C, UNC5B)
DCC -> PLCG1/PLCG2
DCC -> PTK2 (phosphorylation)
DCC --- NCK1
NCK1 --- PAK1 group (PAK1, PAK2, PAK3, PAK4, PAK5, 123624155 [PAK6])
PTK2 -> FYN; SRC
SRC -> RAC1/RAC2/RAC3; CDC42
CDC42 -> PAK1 group; ABLIM2/ABLIM3/ABLIM1
RAC1/RAC2/RAC3 -> PAK1 group; ABLIM2/ABLIM3/ABLIM1
FYN -> RAC1/RAC2/RAC3; CDC42
FYN -| RHOA/123643616 [RHOA]
RHOA/123643616 [RHOA] -> ROCK1/ROCK2
PLCG1/PLCG2 -> Calcium cation (indirect effect)
Calcium cation -> PPP3CC group (PPP3CC, PPP3CA, PPP3CB, PPP3R1, PPP3R2)
PPP3CC group -> NFATC2/NFATC3/NFATC4 (dephosphorylation)
NTNG2 --- LRRC4
RGMA -> NEO1
RGMA -| LRIG2
NEO1 -> PTK2
NEO1 --- ARHGEF12
PTK2 -> RHOA/123643616 [RHOA] (indirect effect)
ROCK1/ROCK2 -> MYL9 group (MYL9, 123621565 [MYL12], 123621566 [MYL12], 123628100 [MYL12]) (phosphorylation)
LRIG2 --- NEO1
PTK2 -> DCC; UNC5A group (phosphorylation)
UNC5A group --- PTPN11
SRC -> DCC; UNC5A group (phosphorylation)
EFNA2 group (EFNA2, EFNA3, EFNA4, EFNA1, EFNA5) -> RASA1; FYN; EPHA1 group (EPHA1, EPHA2, EPHA3, EPHA4, EPHA5, EPHA6, EPHA7, EPHA8)
EPHA1 group -> ABL1; RASA1; NGEF
NGEF -> RHOA/123643616 [RHOA]
NGEF -| RAC1/RAC2/RAC3; CDC42
RASA1 -| HRAS/KRAS/NRAS
HRAS/KRAS/NRAS -> MAPK1/MAPK3 (indirect effect)
ABL1 -> ENAH
EFNB1/EFNB2/EFNB3 -> NCK2; EPHB1 group (EPHB1, EPHB2, EPHB3, EPHB4, EPHB6)
EFNB1/EFNB2/EFNB3 --- RGS3
RGS3 -| GNAI2/GNAI3/GNAI1
NCK2 -> PTK2
EPHB1 group -> ABL1; RASA1; NGEF
CXCL12 -> CXCR4
CXCR4 -> GNAI2/GNAI3/GNAI1
123649731 [SLIT1] -> ROBO2; ROBO1
ROBO1 -> SRGAP3/SRGAP2/SRGAP1; the complex of NCK2 + PAK1 group
the complex of NCK2 + PAK1 group -> RAC1/RAC2/RAC3
SRGAP3/SRGAP2/SRGAP1 -| CDC42
ROBO2 -> SRGAP3/SRGAP2/SRGAP1; the complex of NCK2 + PAK1 group
123637329 [SLIT2] -> ROBO2; ROBO1
ROBO3 -| ROBO1
ABL1 -> ENAH; ROBO2; ROBO1 (phosphorylation)
PAK1 group --- NCK2
SEMA3G group (SEMA3G, SEMA3B, SEMA3F, SEMA3C, SEMA3A, SEMA3E, SEMA3D) -> NRP1
L1CAM -> NRP1
FES -> PLXNA1 group (PLXNA1, PLXNA2, PLXNA3, PLXNA4); the complex of DPYSL2 + DPYSL5 (phosphorylation)
PLXNA1 group -> RAC1/RAC2/RAC3
PLXNA1 group --- RND1; NRP1
PAK1 group -> LIMK1/LIMK2 (phosphorylation)
LIMK1/LIMK2 -| CFL1/CFL2 (phosphorylation)
RND1 -| RHOA/123643616 [RHOA]
FYN -> PLXNA1 group; CDK5 (phosphorylation)
CDK5 -> DPYSL2 (phosphorylation)
RHOD -| RND1
RHOD --- PLXNA1 group
DPYSL5 --- DPYSL2
GSK3B -> DPYSL2 (phosphorylation)
SEMA4A group (SEMA4A, SEMA4F, SEMA4C, SEMA4B, SEMA4G, 123645861 [SEMA4]) -> PLXNB1/PLXNB3/PLXNB2
PLXNB1/PLXNB3/PLXNB2 -| RAC1/RAC2/RAC3; RRAS
PLXNB1/PLXNB3/PLXNB2 --- MET; RND1; ARHGEF12
RRAS -> RHOA/123643616 [RHOA]
RHOA/123643616 [RHOA] -> RAF1 (indirect effect)
ARHGEF12 -> RHOA/123643616 [RHOA]
RND1 -> RHOA/123643616 [RHOA]
SEMA7A -> PLXNC1; ITGB1
ITGB1 -> PTK2 (indirect effect)
PTK2 -> MAPK1/MAPK3 (indirect effect)
SHH -> PTCH1; BOC
PTCH1 -> SMO
SMO -> PRKCA
SMO -> Calcium cation (indirect effect)
Calcium cation -> PRKCA
PRKCA -> ILK (phosphorylation)
BOC -> SMO
SMO -> FYN/SRC (phosphorylation, indirect effect)
WNT5A/WNT5B -> FZD3; RYK
RYK -> Calcium cation (indirect effect)
Calcium cation -> CAMK2D group (CAMK2D, CAMK2A, CAMK2B, CAMK2G)
FZD3 -> Calcium cation (indirect effect)
WNT4 -> FZD3
FZD3 -> PIK3CB group (PIK3CB, PIK3CA, PIK3CD, PIK3R2, PIK3R1, 123634187 [PIK3R1_2_3]) (indirect effect)
PIK3CB group -> PDPK1 (indirect effect)
PDPK1 -> the complex of PRKCZ + PARD6G/PARD6B/PARD6A + PARD3 (indirect effect)
the complex of PRKCZ + PARD6G/PARD6B/PARD6A + PARD3 -| GSK3B (phosphorylation)
the complex of BMP7 + GDF7 -> the complex of BMPR1B + BMPR2
the complex of BMPR1B + BMPR2 -> LIMK1
LIMK1 -| CFL1/CFL2 (phosphorylation)
TRPC1 group (TRPC1, TRPC3, TRPC4, TRPC5, TRPC6) -> BMPR2
PPP3CC group -> SSH2/SSH1/SSH3
SSH2/SSH1/SSH3 -> CFL1/CFL2 (dephosphorylation)
PARD3 --- the complex of PRKCZ + PARD6G/PARD6B/PARD6A

Genes
SSH2 (123620242): protein phosphatase Slingshot homolog 2 isoform X1 [K05766; EC 3.1.3.16, 3.1.3.48]
PRKCA (123621118): protein kinase C alpha type isoform X1 [K02677; EC 2.7.11.13]
123621565: myosin regulatory light polypeptide 9 [K12757]
123621566: myosin regulatory light chain 12B [K12757]
PARD6G (123621670): partitioning defective 6 homolog gamma [K06093]
ROCK1 (123621906): rho-associated protein kinase 1 [K04514; EC 2.7.11.39]
DCC (123621959): netrin receptor DCC [K06765]
ABLIM2 (123622088): actin-binding LIM protein 2 isoform X1 [K07520]
SEMA6D (123622270): semaphorin-6D [K06842]
PAK5 (123622277): serine/threonine-protein kinase PAK 5 [K05736; EC 2.7.11.1]
BMP7 (123622282): bone morphogenetic protein 7 [K16621]
SRC (123622361): proto-oncogene tyrosine-protein kinase Src [K05704; EC 2.7.10.2]
MYL9 (123622378): myosin regulatory light polypeptide 9 [K12755]
PARD6B (123622725): partitioning defective 6 homolog beta [K06093]
NFATC2 (123622732): nuclear factor of activated T-cells, cytoplasmic 2 [K17332]
PLCG1 (123622735): 1-phosphatidylinositol 4,5-bisphosphate phosphodiesterase gamma-1 isoform X1 [K01116; EC 3.1.4.11]
SEMA3G (123623192): semaphorin-3G isoform X1 [K06840]
SEMA3B (123623247): semaphorin-3B isoform X1 [K06840]
GNAI2 (123623249): guanine nucleotide-binding protein G(i) subunit alpha-2 [K04630]
SEMA3F (123623252): semaphorin-3F isoform X1 [K06840]
RHOA (123623278): transforming protein RhoA [K04513]
PLXNB1 (123623317): plexin-B1 isoform X1 [K06821]
WNT5A (123623346): protein Wnt-5a isoform X1 [K00444]
SRGAP3 (123623374): SLIT-ROBO Rho GTPase-activating protein 3 [K07526]
UNC5A (123623474): netrin receptor UNC5A [K07521]
RRAS (123623815): ras-related protein R-Ras [K07829]
NEO1 (123624031): neogenin isoform X1 [K06766]
123624155: serine/threonine-protein kinase PAK 6 [K05735; EC 2.7.11.1]
EPHA5 (123624277): ephrin type-A receptor 5 isoform X1 [K05106; EC 2.7.10.1]
SEMA7A (123624312): semaphorin-7A [K06529]
PAK4 (123624353): serine/threonine-protein kinase PAK 4 isoform X1 [K05734; EC 2.7.11.1]
NFATC3 (123625176): nuclear factor of activated T-cells, cytoplasmic 3 isoform X1 [K17333]
PARD6A (123625220): partitioning defective 6 homolog alpha isoform X1 [K06093]
PLCG2 (123625473): 1-phosphatidylinositol 4,5-bisphosphate phosphodiesterase gamma-2 [K05859; EC 3.1.4.11]
LIMK2 (123625862): LIM domain kinase 2 isoform X1 [K05744; EC 2.7.11.1]
SSH1 (123625903): protein phosphatase Slingshot homolog 1 isoform X1 [K05766; EC 3.1.3.16, 3.1.3.48]
PLXNA1 (123625996): plexin-A1 [K06820]
PTPN11 (123626029): tyrosine-protein phosphatase non-receptor type 11 isoform X1 [K07293; EC 3.1.3.48]
MAPK1 (123626228): mitogen-activated protein kinase 1 [K04371; EC 2.7.11.24]
UNC5D (123626413): netrin receptor UNC5D [K07521]
PPP3CC (123626515): serine/threonine-protein phosphatase 2B catalytic subunit gamma isoform isoform X1 [K04348; EC 3.1.3.16]
FZD3 (123626527): frizzled-3 isoform X1 [K02329]
PARD3 (123626590): partitioning defective 3 homolog isoform X1 [K04237]
DPYSL2 (123626642): dihydropyrimidinase-related protein 2 [K07528]
NRP1 (123626667): neuropilin-1 isoform X1 [K06724]
ITGB1 (123626683): integrin beta-1 isoform X1 [K05719]
PLXNA2 (123626895): plexin-A2 [K06820]
SRGAP2 (123627125): SLIT-ROBO Rho GTPase-activating protein 2 isoform X1 [K07526]
BMPR1B (123627264): bone morphogenetic protein receptor type-1B [K13578; EC 2.7.11.30]
UNC5C (123627266): netrin receptor UNC5C isoform X1 [K07521]
PPP3CA (123627290): serine/threonine-protein phosphatase 2B catalytic subunit alpha isoform isoform X1 [K04348; EC 3.1.3.16]
ENAH (123627519): protein enabled homolog isoform X1 [K05746]
CAMK2D (123627700): calcium/calmodulin-dependent protein kinase type II subunit delta isoform X1 [K04515; EC 2.7.11.17]
TRPC5 (123627958): short transient receptor potential channel 5 [K04968]
123628100: myosin regulatory light polypeptide 9-like [K12757]
EFNB1 (123628137): ephrin-B1 [K05463]
PLXNB3 (123628460): plexin-B3 isoform X1 [K06821]
L1CAM (123628465): neural cell adhesion molecule L1 isoform X1 [K06550]
PLXNA3 (123628490): plexin-A3 isoform X1 [K06820]
PAK3 (123628850): serine/threonine-protein kinase PAK 3 isoform X1 [K05733; EC 2.7.11.1]
RYK (123629057): tyrosine-protein kinase RYK isoform X1 [K05128; EC 2.7.10.1]
NCK1 (123629487): cytoplasmic protein NCK1 isoform X1 [K07365]
PIK3CB (123629856): phosphatidylinositol 4,5-bisphosphate 3-kinase catalytic subunit beta isoform isoform X1 [K00922; EC 2.7.1.153]
TRPC1 (123630130): short transient receptor potential channel 1 isoform X1 [K04964]
PIK3CA (123630278): phosphatidylinositol 4,5-bisphosphate 3-kinase catalytic subunit alpha isoform [K00922; EC 2.7.1.153]
EPHB3 (123630339): LOW QUALITY PROTEIN: ephrin type-B receptor 3 [K05112; EC 2.7.10.1]
PAK2 (123630427): serine/threonine-protein kinase PAK 2 [K04410; EC 2.7.11.1]
SEMA5B (123630476): semaphorin-5B isoform X1 [K06841]
GSK3B (123630505): glycogen synthase kinase-3 beta isoform X1 [K03083; EC 2.7.11.26]
BOC (123630539): brother of CDO isoform X1 [K20020]
ROBO1 (123630634): roundabout homolog 1 [K06753]
ROBO2 (123630635): roundabout homolog 2 isoform X1 [K06754]
NTN3 (123631500): netrin-3 [K06844]
PDPK1 (123631504): 3-phosphoinositide-dependent protein kinase 1 [K06276; EC 2.7.11.1]
RAC1 (123631548): ras-related C3 botulinum toxin substrate 1 [K04392]
EPHB4 (123631643): ephrin type-B receptor 4 [K05113; EC 2.7.10.1]
LIMK1 (123632606): LIM domain kinase 1 isoform X1 [K05743; EC 2.7.11.1]
MAPK3 (123632778): mitogen-activated protein kinase 3 isoform X1 [K04371; EC 2.7.11.24]
EFNA2 (123632816): ephrin-A2 [K05462]
EPHA7 (123633080): ephrin type-A receptor 7 isoform X1 [K05108; EC 2.7.10.1]
FYN (123633175): tyrosine-protein kinase Fyn isoform X1 [K05703; EC 2.7.10.2]
SEMA6C (123633957): semaphorin-6C isoform X1 [K06842]
EFNA3 (123634049): ephrin-A3 isoform X1 [K05462]
EFNA4 (123634050): ephrin-A4 isoform X1 [K05462]
EFNA1 (123634052): ephrin-A1 isoform X1 [K05462]
SEMA6B (123634053): LOW QUALITY PROTEIN: semaphorin-6B [K06842]
SEMA4A (123634092): semaphorin-4A isoform X1 [K06521]
123634187: phosphatidylinositol 3-kinase regulatory subunit gamma [K02649]
EPHB2 (123634442): ephrin type-B receptor 2 isoform X1 [K05111; EC 2.7.10.1]
EPHA8 (123634447): ephrin type-A receptor 8 [K05109; EC 2.7.10.1]
PIK3CD (123634506): phosphatidylinositol 4,5-bisphosphate 3-kinase catalytic subunit delta isoform [K00922; EC 2.7.1.153]
NTNG1 (123634967): netrin-G1 isoform X1 [K07522]
GNAI3 (123635002): guanine nucleotide-binding protein G(i) subunit alpha-3 [K04630]
LRIG2 (123635054): leucine-rich repeats and immunoglobulin-like domains protein 2 isoform X1 [K24609]
NRAS (123635081): GTPase NRas [K07828]
WNT4 (123635867): protein Wnt-4 isoform X1 [K00408]
CDC42 (123635868): cell division control protein 42 homolog [K04393]
EPHA2 (123635942): ephrin type-A receptor 2 isoform X1 [K05103; EC 2.7.10.1]
PRKCZ (123635996): protein kinase C zeta type isoform X1 [K18952; EC 2.7.11.13]
GDF7 (123636424): growth/differentiation factor 7 [K20013]
ROCK2 (123636599): rho-associated protein kinase 2 isoform X1 [K17388; EC 2.7.11.39]
DPYSL5 (123636704): dihydropyrimidinase-related protein 5 [K07529]
PPP3R1 (123636996): calcineurin subunit B type 1 [K06268]
SEMA4F (123637095): semaphorin-4F isoform X1 [K06521]
SEMA4C (123637220): semaphorin-4C isoform X1 [K06521]
NCK2 (123637289): cytoplasmic protein NCK2 [K19862]
123637329: slit 2 [K06839]
SLIT3 (123637979): slit homolog 3 protein [K06850]
CAMK2A (123638072): calcium/calmodulin-dependent protein kinase type II subunit alpha [K04515; EC 2.7.11.17]
ABLIM3 (123638091): actin-binding LIM protein 3 isoform X1 [K07520]
RAF1 (123638125): RAF proto-oncogene serine/threonine-protein kinase isoform X1 [K04366; EC 2.7.11.1]
TRPC3 (123638598): short transient receptor potential channel 3 [K04966]
RAC2 (123639294): ras-related C3 botulinum toxin substrate 2 isoform X1 [K07860]
NTN4 (123639425): netrin-4 isoform X1 [K06845]
PLXNC1 (123639438): plexin-C1 [K06572]
SRGAP1 (123639565): SLIT-ROBO Rho GTPase-activating protein 1 [K07526]
PIK3R2 (123639706): phosphatidylinositol 3-kinase regulatory subunit beta [K02649]
KRAS (123639921): GTPase KRas [K07827]
WNT5B (123640194): protein Wnt-5b isoform X1 [K00444]
RND1 (123640439): rho-related GTP-binding protein Rho6 [K07531]
PLXNB2 (123640765): plexin-B2 [K06821]
ROBO3 (123641192): roundabout homolog 3 [K06755]
CFL1 (123641332): cofilin-1 [K05765]
ARHGEF12 (123641456): rho guanine nucleotide exchange factor 12 isoform X1 [K07532]
LRRC4C (123641740): leucine-rich repeat-containing protein 4C [K07523]
TRPC6 (123641990): short transient receptor potential channel 6 [K04969]
PAK1 (123642301): serine/threonine-protein kinase PAK 1 [K04409; EC 2.7.11.1]
ILK (123642363): integrin-linked protein kinase isoform X1 [K06272; EC 2.7.11.1]
EPHA6 (123642487): ephrin type-A receptor 6 isoform X1 [K05107; EC 2.7.10.1]
EPHA3 (123642510): ephrin type-A receptor 3 isoform X1 [K05104; EC 2.7.10.1]
SSH3 (123642861): protein phosphatase Slingshot homolog 3 isoform X1 [K05766; EC 3.1.3.16, 3.1.3.48]
RHOD (123642867): rho-related GTP-binding protein RhoD [K07530]
HRAS (123642937): GTPase HRas isoform X1 [K02833]
CXCR4 (123643287): C-X-C chemokine receptor type 4 [K04189]
123643616: transforming protein RhoA-like [K04513]
NGEF (123643829): ephexin-1 isoform X1 [K07525]
BMPR2 (123643872): bone morphogenetic protein receptor type-2 [K04671; EC 2.7.11.30]
EPHB1 (123644050): ephrin type-B receptor 1 [K05110; EC 2.7.10.1]
EPHA4 (123644168): ephrin type-A receptor 4 isoform X1 [K05105; EC 2.7.10.1]
PTK2 (123644599): focal adhesion kinase 1 isoform X1 [K05725; EC 2.7.10.2]
RGMA (123644758): repulsive guidance molecule A [K23096]
FES (123645111): tyrosine-protein kinase Fes/Fps isoform X1 [K07527; EC 2.7.10.2]
SEMA4B (123645124): semaphorin-4B isoform X1 [K06521]
PPP3R2 (123645740): calcineurin subunit B type 2 [K06268]
123645861: semaphorin-4D [K06521]
PTCH1 (123645901): protein patched homolog 1 isoform X1 [K06225]
RGS3 (123646503): regulator of G-protein signaling 3 isoform X1 [K07524]
NTNG2 (123646571): netrin-G2 isoform X1 [K16359]
ABL1 (123646592): tyrosine-protein kinase ABL1 isoform X1 [K06619; EC 2.7.10.2]
MET (123646854): hepatocyte growth factor receptor isoform X1 [K05099; EC 2.7.10.1]
SEMA3C (123646918): semaphorin-3C [K06840]
EPHB6 (123646924): ephrin type-B receptor 6 isoform X1 [K05114; EC 2.7.10.1]
SMO (123646996): smoothened homolog isoform X1 [K06226]
GNAI1 (123647150): guanine nucleotide-binding protein G(i) subunit alpha-1 [K04630]
SHH (123647279): sonic hedgehog protein [K11988]
LRRC4 (123647318): leucine-rich repeat-containing protein 4 isoform X1 [K16351]
PLXNA4 (123647328): plexin-A4 isoform X1 [K06820]
SEMA3A (123647330): semaphorin-3A [K06840]
SEMA3E (123647334): semaphorin-3E isoform X1 [K06840]
SEMA3D (123647383): semaphorin-3D [K06840]
CDK5 (123647514): cyclin-dependent-like kinase 5 [K02090; EC 2.7.11.22]
EPHA1 (123647596): ephrin type-A receptor 1 isoform X1 [K05102; EC 2.7.10.1]
CAMK2B (123647608): calcium/calmodulin-dependent protein kinase type II subunit beta isoform X1 [K04515; EC 2.7.11.17]
SEMA6A (123647949): semaphorin-6A [K06842]
EFNA5 (123648052): ephrin-A5 [K05462]
RASA1 (123648443): ras GTPase-activating protein 1 isoform X1 [K04352]
PIK3R1 (123648578): phosphatidylinositol 3-kinase regulatory subunit alpha isoform X1 [K02649]
SEMA5A (123648665): semaphorin-5A [K06841]
EFNB2 (123648942): ephrin-B2 [K05463]
TRPC4 (123649469): short transient receptor potential channel 4 isoform X1 [K04967]
123649731: slit 1 [K06838]
CXCL12 (123649875): stromal cell-derived factor 1 isoform X1 [K10031]
SEMA4G (123650118): semaphorin-4G [K06521]
CFL2 (123650227): cofilin-2 isoform X1 [K05765]
ABLIM1 (123650265): actin-binding LIM protein 1 isoform X1 [K07520]
CAMK2G (123650285): calcium/calmodulin-dependent protein kinase type II subunit gamma isoform X1 [K04515; EC 2.7.11.17]
PPP3CB (123650296): serine/threonine-protein phosphatase 2B catalytic subunit beta isoform isoform X1 [K04348; EC 3.1.3.16]
UNC5B (123650354): netrin receptor UNC5B isoform X1 [K07521]
NFATC4 (123650673): nuclear factor of activated T-cells, cytoplasmic 4 isoform X1 [K17334]
RAC3 (123650723): ras-related C3 botulinum toxin substrate 3 isoform X1 [K07861]
EFNB3 (123650901): ephrin-B3 [K05463]
NTN1 (123650943): netrin-1 [K06843]

Compounds on the reference map, across all species
Calcium cation

Related pathways
MAPK signaling pathway; Cytokine-cytokine receptor interaction; Wnt signaling pathway; Regulation of actin cytoskeleton
